Secondary Metabolites: Valine and L-Leucine Biosynthesis from Pyruvate (SMP0457486, PW476059)

Organism: Halococcus morrhuae DSM 1307
Category: Metabolite Pathway / Metabolic
Propagated by homology from SMP0000994

Reactions among these elements:
1. 2 Pyruvic acid => (S)-2-Acetolactate + Carbon dioxide; catalysed by acetolactate synthase
2. 3-Isopropylmalate + NAD => NADH + Hydrogen Ion + 2-Isopropyl-3-oxosuccinate; catalysed by 3-isopropylmalate dehydrogenase
3. 2-Isopropyl-3-oxosuccinate + Hydrogen Ion => Carbon dioxide + Ketoleucine
4. NAD + Coenzyme A + Pyruvic acid => Acetyl-CoA + Carbon dioxide + NADH

Proteins:
Ketol-acid reductoisomerase (NADP(+)); ABC transporter; Branched-chain-amino-acid aminotransferase; 3-isopropylmalate dehydratase large subunit; Pyruvate dehydrogenase; 3-isopropylmalate dehydrogenase

Genes in the diagram:
C448_11006, C448_11011, ilvC, C448_06855, C448_14590, ilvE, leuC

Compounds and other labels in the diagram:
(R)-Citramalate; (R) 2,3-Dihydroxy-3-methylvalerate; (S)-2-Acetolactate; 2-Isopropyl-3-oxosuccinate; 2-Isopropylmalic acid; 3-Hydroxy-3-methyl-2-oxobutanoic acid; 3-Isopropylmalate; 3-isopropylmalate dehydrogenase ; 3-Methyl-2-oxovaleric acid; ABC Transporter; Acetyl-CoA; Carbon dioxide; Coenzyme A; Hydrogen Ion; Isopropylmaleate; Ketoleucine; L-Glutamic acid; L-Leucine; L-Valine; NAD; NADH; NADP; NADPH; Oxoglutaric acid; Pyruvic acid; Water

Description:
The biosynthesis of Valine and L-leucine from pyruvic acid starts with pyruvic acid interacting with a hydrogen ion through a acetolactate synthase / acetohydroxybutanoate synthase resulting in a release of a carbon dioxide, a (S)-2-acetolactate. The latter compound then interacts with a hydrogen ion through a NADPH-driven acetohydroxy acid isomeroreductase resulting in the release of a NADP, a (R) 2,3-dihydroxy-3-methylvalerate. The latter compound is then dehydrated by a dihydroxy acid dehydratase resulting in the release of a water molecule an 3-methyl-2-oxovaleric acid. The 3-methyl-2-oxovaleric acid can produce an L-valine by interacting with a L-glutamic acid through a Valine Transaminase resulting in the release of a Oxoglutaric acid and a L-valine. The 3-methyl-2-oxovaleric acid then interacts with an acetyl-CoA and a water molecule through a 2-isopropylmalate synthase resulting in the release of a hydrogen ion, a Coenzyme A and a 2-Isopropylmalic acid. The isopropylimalic acid is then hydrated by interacting with a isopropylmalate isomerase resulting in a 3-isopropylmalate. This compound then interacts with an NAD driven 3-isopropylmalate dehydrogenase resulting in a NADH, a hydrogen ion and a 2-isopropyl-3-oxosuccinate. The latter compound then interacts with hydrogen ion spontaneously resulting in a carbon dioxide and a ketoleucine. The ketoleucine then interacts with a L-glutamic acid through a branched-chain amino-acid aminotransferase resulting in the oxoglutaric acid and L-leucine.